# Solute transport > carrier-mediated transport > ZIP family > metal cation transporter (ZTP-type)

Organism: Galdieria sulphuraria
Source: MapMan bin assignment (Mercator4 X4, Ensembl Plants 39)

Genes assigned to this bin (1):
- Gasu_17940 (zinc transporter, ZIP family)

Identifier: 24.2.11.4
Parent bin: Solute transport > carrier-mediated transport > ZIP family
